# Glutathione metabolism - Candidatus Riesia sp. GBBU
KEGG pathway rig00480
Organism: Candidatus Riesia sp. GBBU (Prokaryotes > Bacteria > Enterobacteria > Riesia)
The steps and any description are KEGG's general ones. This genome's genes are matched to them by orthology.
Only part of this genome's gene assignments is listed here.
Class: Metabolism > Metabolism of other amino acids

## Glutathione biosynthesis, glutamate => glutathione (module M00118, complete in this genome)
1. L-Glutamate => gamma-L-Glutamyl-L-cysteine. ATP + L-Glutamate + L-Cysteine <=> ADP + Orthophosphate + gamma-L-Glutamyl-L-cysteine (R00894, EC 6.3.2.2). Catalysed by glutamate---cysteine ligase: AOQ88_00075.
2. gamma-L-Glutamyl-L-cysteine => Glutathione. ATP + gamma-L-Glutamyl-L-cysteine + Glycine <=> ADP + Orthophosphate + Glutathione (R00497, EC 6.3.2.3). Catalysed by glutathione synthase: AOQ88_00110.

## Further reactions
- Cys-Gly => Glycine + L-Cysteine. Cys-Gly + H2O <=> L-Cysteine + Glycine (R00899, EC 3.4.11.1). Catalysed by leucyl aminopeptidase: AOQ88_00875.
- R-S-Cysteinylglycine => S-Substituted L-cysteine + Glycine. R-S-Cysteinylglycine + H2O <=> S-Substituted L-cysteine + Glycine (R04951, EC 3.4.11.1). Catalysed by leucyl aminopeptidase: AOQ88_00875.

## Modules complete in this genome
- Glutathione biosynthesis, glutamate => glutathione (M00118)
